Chorismate biosynthesis in Desulfonatronospira thiodismutans ASO3-1

Class: Metabolic intermediate biosynthesis. Proteins placed by automatic annotation (unreviewed entries).

Sub-pathway: chorismate from D-erythrose 4-phosphate and phosphoenolpyruvate
Step 3 of 7: 3-dehydroquinate dehydratase (EC 4.2.1.10). Genes: aroQ (Dthio_PD2242, D6SQ25)
  3-dehydroquinate = 3-dehydroshikimate + H2O [RHEA:21096]
Step 4 of 7: shikimate dehydrogenase (NADP(+)) (EC 1.1.1.25). Genes: aroE (Dthio_PD0257, D6SUG3)
  shikimate + NADP(+) = 3-dehydroshikimate + NADPH + H(+) [RHEA:17737]
Step 5 of 7: shikimate kinase (EC 2.7.1.71). Genes: aroK (Dthio_PD2062, D6SPL4), aroK (Dthio_PD0821, D6SS21)
  shikimate + ATP = 3-phosphoshikimate + ADP + H(+) [RHEA:13121]
Step 6 of 7: 3-phosphoshikimate 1-carboxyvinyltransferase (EC 2.5.1.19). Genes: aroA (Dthio_PD2771, D6SKZ5)
  3-phosphoshikimate + phosphoenolpyruvate = 5-O-(1-carboxyvinyl)-3-phosphoshikimate + phosphate [RHEA:21256]
Step 7 of 7: chorismate synthase (EC 4.2.3.5). Genes: aroC (Dthio_PD1105, D6SSV0)
  5-O-(1-carboxyvinyl)-3-phosphoshikimate = chorismate + phosphate [RHEA:21020]
